Siroheme biosynthesis in Oceanococcus atlanticus

Class: Porphyrin-containing compound metabolism. Proteins placed by automatic annotation (unreviewed entries).

Sub-pathway: precorrin-2 from uroporphyrinogen III
Step 1 of 1: uroporphyrinogen-III C-methyltransferase (EC 2.1.1.107); precorrin-2 dehydrogenase (EC 1.3.1.76); sirohydrochlorin ferrochelatase (EC 4.99.1.4). Genes: cysG (ATO7_00935, A0A1Y1SFI6)
  uroporphyrinogen III + 2 S-adenosyl-L-methionine = precorrin-2 + 2 S-adenosyl-L-homocysteine + H(+) [RHEA:32459]
  precorrin-2 + NAD(+) = sirohydrochlorin + NADH + 2 H(+) [RHEA:15613]
  siroheme + 2 H(+) = sirohydrochlorin + Fe(2+) [RHEA:24360]
